MapMan bin: Photosynthesis > photophosphorylation > photosystem II > LHC-II complex > component LHCq
Species: Lupinus albus
Database: MapMan bin assignment (PLAZA 5.0)
Identifier: 1.1.1.1.5
Parent bin: Photosynthesis > photophosphorylation > photosystem II > LHC-II complex

Genes assigned to this bin (1):
- Lalb_Chr03g0033711
